7-cyano-7-deazaguanine biosynthesis in Chitinophaga silvatica

Class: Purine metabolism. Proteins placed by automatic annotation (unreviewed entries).

Member: 6-carboxytetrahydropterin synthase (EC 4.1.2.50). Genes: DVR12_04975 (A0A3E1YD78), DVR12_02715 (A0A3E1YI94)
  7,8-dihydroneopterin 3'-triphosphate + H2O = 6-carboxy-5,6,7,8-tetrahydropterin + triphosphate + acetaldehyde + 2 H(+) [RHEA:27966]
Member: 7-carboxy-7-deazaguanine synthase (EC 4.3.99.3). Genes: queE (DVR12_05100, A0A3E1YDG1)
  6-carboxy-5,6,7,8-tetrahydropterin + H(+) = 7-carboxy-7-carbaguanine + NH4(+) [RHEA:27974]
